A KEGG organism pathway
Organism: Methanothermococcus jasoni (Prokaryotes > Archaea > Methanobacteriota > Methanothermococcus)
Derived from the reference map by orthology, which does not show that the pathway is active here.
Only part of this genome's gene assignments is listed here.

Genes:
Mjas_02415: transcription elongation factor SPT5 [K15172]

The pathway described above: Viral life cycle - HIV-1 - Methanothermococcus jasoni
KEGG pathway meax03250
Class: Genetic Information Processing > Information processing in viruses
